AGORA2 Pantoea agglomerans 3: Transport, periplasmatic (part 2 of 2)
Organism: Pantoea agglomerans 3
373 reactions.
Reactions are grouped by the subsystem they have in other AGORA2 strains.

186. Transport of Glycylleucine by the Apical Pept1 Amino Acid Transporters, periplasmatic (GLYLEUPEPT1tcpp)
   Glycylleucine [periplasm] + H+ [periplasm] -> Glycylleucine [cytoplasm] + H+ [cytoplasm]

187. Glycyl-L-methionine diffusion extracellular to periplasm (GLYMETtex)
   Glycyl-L-methionine [extracellular] <-> Glycyl-L-methionine [periplasm]

188. Glycyl-L-methionine transport via ABC system, periplasmatic (GLYMETabcpp)
   ATP [cytoplasm] + Glycyl-L-methionine [periplasm] + H2O [cytoplasm] -> ADP [cytoplasm] + Glycyl-L-methionine [cytoplasm] + H+ [cytoplasm] + phosphate [cytoplasm]

189. Glycylphenylalanine diffusion extracellular to periplasm (GLYPHEtex)
   Glycylphenylalanine [extracellular] <-> Glycylphenylalanine [periplasm]

190. Glycyl-L-phenylalanine transport via ABC system, periplasmatic (GLYPHEabcpp)
   ATP [cytoplasm] + Glycylphenylalanine [periplasm] + H2O [cytoplasm] -> ADP [cytoplasm] + Glycylphenylalanine [cytoplasm] + H+ [cytoplasm] + phosphate [cytoplasm]

191. Glycylproline diffusion extracellular to periplasm (GLYPROtex)
   Glycylproline [extracellular] <-> Glycylproline [periplasm]

192. Glycyl-L-proline transport via ABC system, periplasmatic (GLYPROabcpp)
   ATP [cytoplasm] + Glycylproline [periplasm] + H2O [cytoplasm] -> ADP [cytoplasm] + Glycylproline [cytoplasm] + H+ [cytoplasm] + phosphate [cytoplasm]

193. Glycyl-L-tyrosine diffusion extracellular to periplasm (GLYTYRtex)
   Glycyl-L-tyrosine [extracellular] <-> Glycyl-L-tyrosine [periplasm]

194. Glycyl-L-tyrosine transport via ABC system, periplasmatic (GLYTYRabcpp)
   ATP [cytoplasm] + Glycyl-L-tyrosine [periplasm] + H2O [cytoplasm] -> ADP [cytoplasm] + Glycyl-L-tyrosine [cytoplasm] + H+ [cytoplasm] + phosphate [cytoplasm]

195. Glycine diffusion extracellular to periplasm (GLYtex)
   Glycine [extracellular] <-> Glycine [periplasm]

196. Glycine Reversible Transport via Proton Symport, periplasmatic (GLYt2rpp)
   Glycine [periplasm] + H+ [periplasm] <-> Glycine [cytoplasm] + H+ [cytoplasm]

197. Guanosine diffusion extracellular to periplasm (GSNtex)
   Guanosine [extracellular] <-> Guanosine [periplasm]

198. Guanosine Transport in via Proton Symport Reversible, periplasmatic (GSNt2rpp)
   Guanosine [periplasm] + H+ [periplasm] <-> Guanosine [cytoplasm] + H+ [cytoplasm]

199. Water diffusion extracellular to periplasm (H2Otex)
   H2O [extracellular] <-> H2O [periplasm]

200. H2O Transport via Diffusion, periplasmatic (H2Otpp)
   H2O [periplasm] <-> H2O [cytoplasm]

201. Hexadecanoate (n-C16:0) diffusion extracellular to periplasm (HDCAtex)
   Hexadecanoate (n-C16:0) [extracellular] <-> Hexadecanoate (n-C16:0) [periplasm]

202. Hexadecanoate transport via proton symport, periplasmatic (HDCAt2pp)
   H+ [periplasm] + Hexadecanoate (n-C16:0) [periplasm] -> H+ [cytoplasm] + Hexadecanoate (n-C16:0) [cytoplasm]

203. hexanesulfonate diffusion extracellular to periplasm (HEXStex)
   hexanesulfonate [extracellular] <-> hexanesulfonate [periplasm]

204. hexanesulfonate transport via ABC system, periplasmatic (HEXSabcpp)
   ATP [cytoplasm] + H2O [cytoplasm] + hexanesulfonate [periplasm] -> ADP [cytoplasm] + H+ [cytoplasm] + hexanesulfonate [cytoplasm] + phosphate [cytoplasm]

205. Mercury (Hg+2) ABC transporter, periplasmatic (HG2abcpp)
   ATP [cytoplasm] + H2O [cytoplasm] + Hg2+ [cytoplasm] -> ADP [cytoplasm] + H+ [cytoplasm] + Hg2+ [periplasm] + phosphate [cytoplasm]

206. Hg2+ diffusion extracellular to periplasm (HG2tex)
   Hg2+ [extracellular] <-> Hg2+ [periplasm]

207. L-histidine diffusion extracellular to periplasm (HIS_Ltex)
   L-histidine [extracellular] <-> L-histidine [periplasm]

208. L-histidine transport via ABC system, periplasmatic (HISabcpp), EC 3.6.3.21
   ATP [cytoplasm] + H2O [cytoplasm] + L-histidine [periplasm] -> ADP [cytoplasm] + H+ [cytoplasm] + L-histidine [cytoplasm] + phosphate [cytoplasm]

209. Hypoxanthine diffusion extracellular to periplasm (HXANtex)
   Hypoxanthine [extracellular] <-> Hypoxanthine [periplasm]

210. Hypoxanthine transport irreversible, periplasmatic (HYXNtipp)
   Hypoxanthine [periplasm] -> Hypoxanthine [cytoplasm]

211. proton diffusion extracellular to periplasm (Htex)
   H+ [extracellular] <-> H+ [periplasm]

212. L-isoleucine diffusion extracellular to periplasm (ILE_Ltex)
   L-isoleucine [extracellular] <-> L-isoleucine [periplasm]

213. L-isoleucine transport via ABC system, periplasmatic (ILEabcpp)
   ATP [cytoplasm] + H2O [cytoplasm] + L-isoleucine [periplasm] -> ADP [cytoplasm] + H+ [cytoplasm] + L-isoleucine [cytoplasm] + phosphate [cytoplasm]

214. L-isoleucine reversible transport via proton symport, periplasmatic (ILEt2rpp)
   H+ [periplasm] + L-isoleucine [periplasm] <-> H+ [cytoplasm] + L-isoleucine [cytoplasm]

215. myo-inositol diffusion extracellular to periplasm (INOSTtex)
   myo-inositol [extracellular] <-> myo-inositol [periplasm]

216. Transport of Inositol via Proton Symport, periplasmatic (INSTt2rpp)
   H+ [periplasm] + myo-inositol [periplasm] <-> H+ [cytoplasm] + myo-inositol [cytoplasm]

217. Inosine diffusion extracellular to periplasm (INStex)
   Inosine [extracellular] <-> Inosine [periplasm]

218. Inosine Transport in via Proton Symport, Reversible, periplasmatic (INSt2pp)
   H+ [periplasm] + Inosine [periplasm] <-> H+ [cytoplasm] + Inosine [cytoplasm]

219. Isethionic acid diffusion extracellular to periplasm (ISETACtex)
   Isethionic acid [extracellular] <-> Isethionic acid [periplasm]

220. isethionate transport via ABC system, periplasmatic (ISETACabcpp)
   ATP [cytoplasm] + H2O [cytoplasm] + Isethionic acid [periplasm] -> ADP [cytoplasm] + H+ [cytoplasm] + Isethionic acid [cytoplasm] + phosphate [cytoplasm]

221. potassium diffusion extracellular to periplasm (Ktex)
   potassium [extracellular] <-> potassium [periplasm]

222. potassium transport via uniport reversible (facilitated diffusion), periplasmatic (Kt1rpp)
   potassium [periplasm] <-> potassium [cytoplasm]

223. potassium proton antiporter irreversible, periplasmatic (Kt3pp)
   H+ [periplasm] + potassium [cytoplasm] -> H+ [cytoplasm] + potassium [periplasm]

224. D-lactate diffusion extracellular to periplasm (LAC_Dtex)
   D-lactate [extracellular] <-> D-lactate [periplasm]

225. D-Lactate Transport via Proton Symport, periplasmatic (D_LACt2pp)
   H+ [periplasm] + D-lactate [periplasm] <-> H+ [cytoplasm] + D-lactate [cytoplasm]

226. L-lactate diffusion extracellular to periplasm (LAC_Ltex)
   L-lactate [extracellular] <-> L-lactate [periplasm]

227. L-Lactate Reversible Transport via Proton Symport, periplasmatic (L_LACt2rpp)
   H+ [periplasm] + L-lactate [periplasm] <-> H+ [cytoplasm] + L-lactate [cytoplasm]

228. L-cysteate(1-) diffusion extracellular to periplasm (LCYSTtex)
   L-cysteate(1-) [extracellular] <-> L-cysteate(1-) [periplasm]

229. L-cysteate transport via ABC system, periplasmatic (LCYSTabcpp)
   L-cysteate(1-) [periplasm] + ATP [cytoplasm] + H2O [cytoplasm] -> L-cysteate(1-) [cytoplasm] + ADP [cytoplasm] + H+ [cytoplasm] + phosphate [cytoplasm]

230. L-leucine diffusion extracellular to periplasm (LEU_Ltex)
   L-leucine [extracellular] <-> L-leucine [periplasm]

231. L-leucine transport via ABC system, periplasmatic (LEUabcpp)
   ATP [cytoplasm] + H2O [cytoplasm] + L-leucine [periplasm] -> ADP [cytoplasm] + H+ [cytoplasm] + L-leucine [cytoplasm] + phosphate [cytoplasm]

232. L-leucine reversible transport via proton symport, periplasmatic (LEUt2rpp)
   H+ [periplasm] + L-leucine [periplasm] <-> H+ [cytoplasm] + L-leucine [cytoplasm]

233. L-lysine diffusion extracellular to periplasm (LYS_Ltex)
   L-lysine [extracellular] <-> L-lysine [periplasm]

234. L-lysine transport via ABC system, periplasmatic (LYSabcpp), EC 3.6.3.21
   ATP [cytoplasm] + H2O [cytoplasm] + L-lysine [periplasm] -> ADP [cytoplasm] + H+ [cytoplasm] + L-lysine [cytoplasm] + phosphate [cytoplasm]

235. L-lysine reversible transport via proton symport, periplasmatic (LYSt2rpp)
   H+ [periplasm] + L-lysine [periplasm] <-> H+ [cytoplasm] + L-lysine [cytoplasm]

236. L-lysine transport out via proton antiport (cytoplasm to extracellular), periplasmatic (LYSt3pp)
   H+ [periplasm] + L-lysine [cytoplasm] -> H+ [cytoplasm] + L-lysine [periplasm]

237. Maltohexaose diffusion extracellular to periplasm (MALTHXtex)
   Maltohexaose [extracellular] <-> Maltohexaose [periplasm]

238. maltohexaose transport via ABC system, periplasmatic (MALTHXabcpp)
   ATP [cytoplasm] + H2O [cytoplasm] + Maltohexaose [periplasm] -> ADP [cytoplasm] + H+ [cytoplasm] + Maltohexaose [cytoplasm] + phosphate [cytoplasm]

239. maltotriose diffusion extracellular to periplasm (MALTTRtex)
   maltotriose [extracellular] <-> maltotriose [periplasm]

240. Maltotriose transport via ABC system, periplasmatic (MALTTRabcpp), EC 3.6.3
   ATP [cytoplasm] + H2O [cytoplasm] + maltotriose [periplasm] -> ADP [cytoplasm] + H+ [cytoplasm] + maltotriose [cytoplasm] + phosphate [cytoplasm]

241. Maltose diffusion extracellular to periplasm (MALTtex)
   Maltose [extracellular] <-> Maltose [periplasm]

242. maltose transport via ABC system, periplasmatic (MALTabcpp), EC 3.6.3.19
   ATP [cytoplasm] + H2O [cytoplasm] + Maltose [periplasm] -> ADP [cytoplasm] + H+ [cytoplasm] + Maltose [cytoplasm] + phosphate [cytoplasm]

243. maltose transport via PEP:Pyr PTS, periplasmatic (MALTptspp)
   Maltose [periplasm] + Phosphoenolpyruvate [cytoplasm] -> Maltose 6-phosphate [cytoplasm] + Pyruvate [cytoplasm]

244. (S)-malate(2-) diffusion extracellular to periplasm (MAL_Ltex)
   L-malate [extracellular] <-> L-malate [periplasm]

245. Malate transport via proton symport (2 H), periplasmatic (MALt2_2pp)
   2 H+ [periplasm] + L-malate [periplasm] -> 2 H+ [cytoplasm] + L-malate [cytoplasm]

246. L-malate reversible transport via proton symport, periplasmatic (MALt2rpp)
   H+ [periplasm] + L-malate [periplasm] <-> H+ [cytoplasm] + L-malate [cytoplasm]

247. D-Mannose 6-phosphate diffusion extracellular to periplasm (MAN6Ptex)
   D-Mannose 6-phosphate [extracellular] <-> D-Mannose 6-phosphate [periplasm]

248. Mannose-6-phosphate transport via phosphate antiport, periplasmatic (MAN6Pt6_2pp)
   D-Mannose 6-phosphate [periplasm] + 2 phosphate [cytoplasm] -> D-Mannose 6-phosphate [cytoplasm] + 2 phosphate [periplasm]

249. D-Mannose diffusion extracellular to periplasm (MANtex)
   D-Mannose [extracellular] <-> D-Mannose [periplasm]

250. mannose transport via ABC transporter, periplasmatic (MANabcpp)
   ATP [cytoplasm] + H2O [cytoplasm] + D-Mannose [periplasm] -> ADP [cytoplasm] + H+ [cytoplasm] + D-Mannose [cytoplasm] + phosphate [cytoplasm]

251. D-mannose transport via PEP:Pyr PTS, periplasmatic (MANptspp)
   D-Mannose [periplasm] + Phosphoenolpyruvate [cytoplasm] -> D-Mannose 6-phosphate [cytoplasm] + Pyruvate [cytoplasm]

252. L-methionyl-L-alanine diffusion extracellular to periplasm (METALAtex)
   L-methionyl-L-alanine [extracellular] <-> L-methionyl-L-alanine [periplasm]

253. L-methionyl-L-alanine transport via ABC system, periplasmatic (METALAabcpp)
   ATP [cytoplasm] + H2O [cytoplasm] + L-methionyl-L-alanine [periplasm] -> ADP [cytoplasm] + H+ [cytoplasm] + L-methionyl-L-alanine [cytoplasm] + phosphate [cytoplasm]

254. L-methionine-R-sulfoxide diffusion extracellular to periplasm (METSOX_R_Ltex)
   L-methionine-R-sulfoxide [extracellular] <-> L-methionine-R-sulfoxide [periplasm]

255. L-methionine R-oxide transport via ABC system, periplasmatic (METSOX2abcpp)
   ATP [cytoplasm] + H2O [cytoplasm] + L-methionine-R-sulfoxide [periplasm] -> ADP [cytoplasm] + H+ [cytoplasm] + L-methionine-R-sulfoxide [cytoplasm] + phosphate [cytoplasm]

256. L-Methionine Sulfoxide diffusion extracellular to periplasm (METSOX_S_Ltex)
   L-Methionine Sulfoxide [extracellular] <-> L-Methionine Sulfoxide [periplasm]

257. L-methionine S-oxide transport via ABC system, periplasmatic (METSOX1abcpp)
   ATP [cytoplasm] + H2O [cytoplasm] + L-Methionine Sulfoxide [periplasm] -> ADP [cytoplasm] + H+ [cytoplasm] + L-Methionine Sulfoxide [cytoplasm] + phosphate [cytoplasm]

258. D-Methionine diffusion extracellular to periplasm (MET_Dtex)
   D-Methionine [extracellular] <-> D-Methionine [periplasm]

259. D-methionine transport via ABC system, periplasmatic (METDabcpp)
   ATP [cytoplasm] + H2O [cytoplasm] + D-Methionine [periplasm] -> ADP [cytoplasm] + H+ [cytoplasm] + D-Methionine [cytoplasm] + phosphate [cytoplasm]

260. L-methionine diffusion extracellular to periplasm (MET_Ltex)
   L-methionine [extracellular] <-> L-methionine [periplasm]

261. L-methionine transport via ABC system, periplasmatic (METabcpp)
   ATP [cytoplasm] + H2O [cytoplasm] + L-methionine [periplasm] -> ADP [cytoplasm] + H+ [cytoplasm] + L-methionine [cytoplasm] + phosphate [cytoplasm]

262. magnesium diffusion extracellular to periplasm (MG2tex)
   magnesium [extracellular] <-> magnesium [periplasm]

263. magnesium transport via ABC system, periplasmatic (MG2abcpp)
   ATP [cytoplasm] + H2O [cytoplasm] + magnesium [periplasm] -> ADP [cytoplasm] + H+ [cytoplasm] + magnesium [cytoplasm] + phosphate [cytoplasm]

264. magnesium transport in/out via permease (no H+), periplasmatic (MGt5pp)
   magnesium [cytoplasm] <-> magnesium [periplasm]

265. Mn2+ diffusion extracellular to periplasm (MN2tex)
   Mn2+ [extracellular] <-> Mn2+ [periplasm]

266. manganese transport via ABC system, periplasmatic (MNabcpp)
   ATP [cytoplasm] + H2O [cytoplasm] + Mn2+ [periplasm] -> ADP [cytoplasm] + H+ [cytoplasm] + Mn2+ [cytoplasm] + phosphate [cytoplasm]

267. manganese transport in via proton symport, periplasmatic (MNt2pp)
   H+ [periplasm] + Mn2+ [periplasm] -> H+ [cytoplasm] + Mn2+ [cytoplasm]

268. D-Mannitol diffusion extracellular to periplasm (MNLtex)
   D-Mannitol [extracellular] <-> D-Mannitol [periplasm]

269. mannitol transport via PEP:Pyr PTS, periplasmatic (MNLptspp)
   D-Mannitol [periplasm] + Phosphoenolpyruvate [cytoplasm] -> D-Mannitol 1-phosphate [cytoplasm] + Pyruvate [cytoplasm]

270. 3-(n-Morpholino)Propanesulfonic Acid diffusion extracellular to periplasm (MOPStex)
   3-(n-Morpholino)Propanesulfonic Acid [extracellular] <-> 3-(n-Morpholino)Propanesulfonic Acid [periplasm]

271. MOPS transport via ABC system, periplasmatic (MOPSabcpp)
   ATP [cytoplasm] + H2O [cytoplasm] + 3-(n-Morpholino)Propanesulfonic Acid [periplasm] -> ADP [cytoplasm] + H+ [cytoplasm] + 3-(n-Morpholino)Propanesulfonic Acid [cytoplasm] + phosphate [cytoplasm]

272. Menaquinone 7 diffusion extracellular to periplasm (MQN7tex)
   Menaquinone 7 [extracellular] <-> Menaquinone 7 [periplasm]

273. Menaquinone secretion (menaquinone 7), periplasmatic (MK7tepp)
   Menaquinone 7 [periplasm] -> Menaquinone 7 [cytoplasm]

274. methanesulfonate diffusion extracellular to periplasm (MSO3tex)
   methanesulfonate [extracellular] <-> methanesulfonate [periplasm]

275. methanesulfonate transport via ABC system (periplasm), periplasmatic (MSO3abcpp)
   ATP [cytoplasm] + H2O [cytoplasm] + methanesulfonate [periplasm] -> ADP [cytoplasm] + H+ [cytoplasm] + methanesulfonate [cytoplasm] + phosphate [cytoplasm]

276. Sodium diffusion extracellular to periplasm (NA1tex)
   Sodium [extracellular] <-> Sodium [periplasm]

277. Sodium Proton Antiporter (H:Na Is 1:1), periplasmatic (NAt3_1pp)
   H+ [periplasm] + Sodium [cytoplasm] <-> H+ [cytoplasm] + Sodium [periplasm]

278. Transport of Ammonium ion, periplasmatic (NH4tbpp)
   Ammonium [periplasm] <-> Ammonium [cytoplasm]

279. Ammonium diffusion extracellular to periplasm (NH4tex)
   Ammonium [extracellular] <-> Ammonium [periplasm]

280. NMN diffusion extracellular to periplasm (NMNtex)
   NMN [extracellular] <-> NMN [periplasm]

281. NMN permease, periplasmatic (NMNPpp)
   NMN [periplasm] -> NMN [cytoplasm]

282. Nitrite diffusion extracellular to periplasm (NO2tex)
   Nitrite [extracellular] <-> Nitrite [periplasm]

283. nitrite transport in via proton symport, reversible, periplasmatic (NO2t2rpp)
   H+ [periplasm] + Nitrite [periplasm] <-> H+ [cytoplasm] + Nitrite [cytoplasm]

284. Nitrate diffusion extracellular to periplasm (NO3tex)
   Nitrate [extracellular] <-> Nitrate [periplasm]

285. nitrate transport in via proton symport, periplasmatic (NO3t2pp)
   H+ [periplasm] + Nitrate [periplasm] -> H+ [cytoplasm] + Nitrate [cytoplasm]

286. O2 transport in via diffusion, periplasmatic (O2t5ipp)
   O2 [periplasm] -> O2 [cytoplasm]

287. O2 diffusion extracellular to periplasm (O2tex)
   O2 [extracellular] <-> O2 [periplasm]

288. octadecanoate (n-C18:0) diffusion extracellular to periplasm (OCDCAtex)
   octadecanoate (n-C18:0) [extracellular] <-> octadecanoate (n-C18:0) [periplasm]

289. Octadecanoate transport via proton symport, periplasmatic (OCDCAt2pp)
   H+ [periplasm] + octadecanoate (n-C18:0) [periplasm] -> H+ [cytoplasm] + octadecanoate (n-C18:0) [cytoplasm]

290. Oxalate secretion by diffusion, periplasmatic (OXAtepp)
   oxalate(2-) [cytoplasm] -> oxalate(2-) [periplasm]

291. oxalate(2-) diffusion extracellular to periplasm (OXAtex)
   oxalate(2-) [extracellular] <-> oxalate(2-) [periplasm]

292. Lead diffusion extracellular to periplasm (PBtex)
   Lead [extracellular] <-> Lead [periplasm]

293. Lead (Pb+2) ABC transporter, periplasmatic (PBtpp)
   ATP [cytoplasm] + H2O [cytoplasm] + Lead [cytoplasm] -> ADP [cytoplasm] + H+ [cytoplasm] + Lead [periplasm] + phosphate [cytoplasm]

294. Protoheme diffusion extracellular to periplasm (PHEMEtex)
   Protoheme [extracellular] <-> Protoheme [periplasm]

295. Heme transport via ABC system, periplasmatic (HEMEtipp)
   ATP [cytoplasm] + H2O [cytoplasm] + Protoheme [periplasm] -> ADP [cytoplasm] + H+ [cytoplasm] + Protoheme [cytoplasm] + phosphate [cytoplasm]

296. L-phenylalanine diffusion extracellular to periplasm (PHE_Ltex)
   L-phenylalanine [extracellular] <-> L-phenylalanine [periplasm]

297. L-phenylalanine reversible transport via proton symport, periplasmatic (PHEt2rpp)
   H+ [periplasm] + L-phenylalanine [periplasm] <-> H+ [cytoplasm] + L-phenylalanine [cytoplasm]

298. phosphate transport via ABC system, periplasmatic (PIabcpp)
   ATP [cytoplasm] + H2O [cytoplasm] + phosphate [periplasm] -> ADP [cytoplasm] + H+ [cytoplasm] + 2 phosphate [cytoplasm]

299. PIt6b irreversible, periplasmatic (PIt6bipp)
   H+ [periplasm] + phosphate [periplasm] -> H+ [cytoplasm] + phosphate [cytoplasm]

300. PIt7ir, periplasmatic (PIt7irpp)
   3 Sodium [periplasm] + phosphate [periplasm] -> 3 Sodium [cytoplasm] + phosphate [cytoplasm]

301. hydrogenphosphate diffusion extracellular to periplasm (PItex)
   phosphate [extracellular] <-> phosphate [periplasm]

302. (R)-Pantothenate diffusion extracellular to periplasm (PNTO_Rtex)
   (R)-Pantothenate [extracellular] <-> (R)-Pantothenate [periplasm]

303. Pantothenate sodium symporter, periplasmatic (PNTOt4pp)
   Sodium [periplasm] + (R)-Pantothenate [periplasm] -> Sodium [cytoplasm] + (R)-Pantothenate [cytoplasm]

304. Diphosphate export via proton symport, periplasmatic (PPIt2epp)
   H+ [cytoplasm] + Diphosphate [cytoplasm] -> H+ [periplasm] + Diphosphate [periplasm]

305. Diphosphate diffusion extracellular to periplasm (PPItex)
   Diphosphate [extracellular] <-> Diphosphate [periplasm]

306. Phenylpropanoate diffusion extracellular to periplasm (PPPNtex)
   Phenylpropanoate [extracellular] <-> Phenylpropanoate [periplasm]

307. 3-phenylpropionate transport via proton symport, reversible, periplasmatic (PPPNt2rpp)
   H+ [periplasm] + Phenylpropanoate [periplasm] <-> H+ [cytoplasm] + Phenylpropanoate [cytoplasm]

308. L-proline diffusion extracellular to periplasm (PRO_Ltex)
   L-proline [extracellular] <-> L-proline [periplasm]

309. Transport of Proline via Pat4, periplasmatic (PROPAT4tepp)
   L-proline [periplasm] <-> L-proline [cytoplasm]

310. L-proline transport via ABC system, periplasmatic (PROabcpp)
   ATP [cytoplasm] + H2O [cytoplasm] + L-proline [periplasm] -> ADP [cytoplasm] + H+ [cytoplasm] + phosphate [cytoplasm] + L-proline [cytoplasm]

311. L proline transport in via proton symport, periplasmatic (PROt2pp)
   H+ [periplasm] + L-proline [periplasm] -> H+ [cytoplasm] + L-proline [cytoplasm]

312. Na+/Proline-L Symporter, periplasmatic (PROt4pp)
   Sodium [periplasm] + L-proline [periplasm] -> Sodium [cytoplasm] + L-proline [cytoplasm]

313. Putrescine diffusion extracellular to periplasm (PTRCtex)
   Putrescine [extracellular] <-> Putrescine [periplasm]

314. Putrescine-ABC transport, periplasmatic (PTRCabcpp), EC 3.6.3.31
   ATP [cytoplasm] + H2O [cytoplasm] + Putrescine [periplasm] -> ADP [cytoplasm] + H+ [cytoplasm] + phosphate [cytoplasm] + Putrescine [cytoplasm]

315. D-ribose diffusion extracellular to periplasm (RIB_Dtex)
   D-ribose [extracellular] <-> D-ribose [periplasm]

316. D-ribose transport via ABC system, periplasmatic (RIBabcpp), EC 3.6.3.17
   ATP [cytoplasm] + H2O [cytoplasm] + D-ribose [periplasm] -> ADP [cytoplasm] + H+ [cytoplasm] + phosphate [cytoplasm] + D-ribose [cytoplasm]

317. D-ribose transport out via ABC system, periplasmatic (RIBABCtepp)
   ATP [cytoplasm] + H2O [cytoplasm] + D-ribose [cytoplasm] -> ADP [cytoplasm] + H+ [cytoplasm] + phosphate [cytoplasm] + D-ribose [periplasm]

318. L-Rhamnose diffusion extracellular to periplasm (RMNtex)
   L-Rhamnose [extracellular] <-> L-Rhamnose [periplasm]

319. L-rhamnose transport via proton symport, periplasmatic (RMNt2pp)
   H+ [periplasm] + L-Rhamnose [periplasm] <-> H+ [cytoplasm] + L-Rhamnose [cytoplasm]

320. Salicin diffusion extracellular to periplasm (SALCNtex)
   Salicin [extracellular] <-> Salicin [periplasm]

321. salicin transport via PEP:Pyr PTS, periplasmatic (SALCptspp)
   Phosphoenolpyruvate [cytoplasm] + Salicin [periplasm] -> Pyruvate [cytoplasm] + Salicin 6-phosphate [cytoplasm]

322. D-glucitol diffusion extracellular to periplasm (SBT_Dtex)
   D-glucitol [extracellular] <-> D-glucitol [periplasm]

323. D sorbitol transport via PEPPyr PTS, periplasmatic (SBTptspp)
   Phosphoenolpyruvate [cytoplasm] + D-glucitol [periplasm] -> Pyruvate [cytoplasm] + D-Sorbitol 6-phosphate [cytoplasm]

324. D-serine diffusion extracellular to periplasm (SER_Dtex)
   D-serine [extracellular] <-> D-serine [periplasm]

325. d_Serine transport via proton symport, periplasmatic (DSERt2rpp)
   H+ [periplasm] + D-serine [periplasm] <-> H+ [cytoplasm] + D-serine [cytoplasm]

326. L-serine diffusion extracellular to periplasm (SER_Ltex)
   L-serine [extracellular] <-> L-serine [periplasm]

327. L-serine reversible transport via proton symport, periplasmatic (SERt2rpp)
   H+ [periplasm] + L-serine [periplasm] <-> H+ [cytoplasm] + L-serine [cytoplasm]

328. Siroheme diffusion extracellular to periplasm (SHEMEtex)
   Siroheme [extracellular] <-> Siroheme [periplasm]

329. Siroheme transport via ABC system, periplasmatic (SHEMEabcpp)
   ATP [cytoplasm] + H2O [cytoplasm] + Siroheme [periplasm] -> ADP [cytoplasm] + H+ [cytoplasm] + phosphate [cytoplasm] + Siroheme [cytoplasm]

330. sulfate diffusion extracellular to periplasm (SO4tex)
   sulfate [extracellular] <-> sulfate [periplasm]

331. sulfate transport in via proton symport, periplasmatic (SO4t2pp)
   H+ [periplasm] + sulfate [periplasm] <-> H+ [cytoplasm] + sulfate [cytoplasm]

332. sulfate transport via ABC system, periplasmatic (SULabcpp), EC 3.6.3.25
   ATP [cytoplasm] + H2O [cytoplasm] + sulfate [periplasm] -> ADP [cytoplasm] + H+ [cytoplasm] + phosphate [cytoplasm] + sulfate [cytoplasm]

333. Spermidine diffusion extracellular to periplasm (SPMDtex)
   Spermidine [extracellular] <-> Spermidine [periplasm]

334. spermidine transport via ABC system, periplasmatic (SPMDabcpp), EC 3.6.3.31
   ATP [cytoplasm] + H2O [cytoplasm] + Spermidine [periplasm] -> ADP [cytoplasm] + H+ [cytoplasm] + phosphate [cytoplasm] + Spermidine [cytoplasm]

335. Succinate diffusion extracellular to periplasm (SUCCtex)
   Succinate [extracellular] <-> Succinate [periplasm]

336. succinate transport via proton symport (2 H), periplasmatic (SUCCt2_2pp)
   2 H+ [periplasm] + Succinate [periplasm] -> 2 H+ [cytoplasm] + Succinate [cytoplasm]

337. succinate transport via proton symport, periplasmatic (SUCCt2rpp)
   H+ [periplasm] + Succinate [periplasm] <-> H+ [cytoplasm] + Succinate [cytoplasm]

338. Succintate transport via proton symport (3 H), periplasmatic (SUCCt2_3pp)
   3 H+ [periplasm] + Succinate [periplasm] -> 3 H+ [cytoplasm] + Succinate [cytoplasm]

339. Sucrose diffusion extracellular to periplasm (SUCRtex)
   Sucrose [extracellular] <-> Sucrose [periplasm]

340. sucrose transport via PEP:Pyr PTS, periplasmatic (SUCptspp)
   Phosphoenolpyruvate [cytoplasm] + Sucrose [periplasm] -> Pyruvate [cytoplasm] + Sucrose 6-phosphate [cytoplasm]

341. sulfoacetate diffusion extracellular to periplasm (SULFACtex)
   sulfoacetate [extracellular] <-> sulfoacetate [periplasm]

342. sulfoacetate transport via ABC system, periplasmatic (SULFACabcpp)
   ATP [cytoplasm] + H2O [cytoplasm] + sulfoacetate [periplasm] -> ADP [cytoplasm] + H+ [cytoplasm] + phosphate [cytoplasm] + sulfoacetate [cytoplasm]

343. Taurine diffusion extracellular to periplasm (TAURtex)
   Taurine [extracellular] <-> Taurine [periplasm]

344. taurine transport via ABC system, periplasmatic (TAURabcpp), EC 3.6.3.36
   ATP [cytoplasm] + H2O [cytoplasm] + Taurine [periplasm] -> ADP [cytoplasm] + H+ [cytoplasm] + phosphate [cytoplasm] + Taurine [cytoplasm]

345. Thiamin diffusion extracellular to periplasm (THMtex)
   Thiamin [extracellular] <-> Thiamin [periplasm]

346. thiamine transport via ABC system, periplasmatic (THMabcpp)
   ATP [cytoplasm] + H2O [cytoplasm] + Thiamin [periplasm] -> ADP [cytoplasm] + H+ [cytoplasm] + phosphate [cytoplasm] + Thiamin [cytoplasm]

347. Thiamine Transport in via Proton Antiport, periplasmatic (THMt3pp)
   H+ [cytoplasm] + Thiamin [periplasm] <-> H+ [periplasm] + Thiamin [cytoplasm]

348. Thymidine diffusion extracellular to periplasm (THYMDtex)
   Thymidine [extracellular] <-> Thymidine [periplasm]

349. Thymidine Transport in via Proton Symport Reversible, periplasmatic (THMDt2rpp)
   H+ [periplasm] + Thymidine [periplasm] <-> H+ [cytoplasm] + Thymidine [cytoplasm]

350. Trehalose diffusion extracellular to periplasm (TREtex)
   Trehalose [extracellular] <-> Trehalose [periplasm]

351. trehalose transport via PEP:Pyr PTS, periplasmatic (TREptspp), EC 2.7.1.69
   Phosphoenolpyruvate [cytoplasm] + Trehalose [periplasm] -> Pyruvate [cytoplasm] + alpha,alpha-Trehalose 6-phosphate [cytoplasm]

352. L-tryptophan diffusion extracellular to periplasm (TRP_Ltex)
   L-tryptophan [extracellular] <-> L-tryptophan [periplasm]

353. L-tryptophan reversible transport via proton symport, periplasmatic (TRPt2rpp)
   H+ [periplasm] + L-tryptophan [periplasm] <-> H+ [cytoplasm] + L-tryptophan [cytoplasm]

354. thiosulfate(2-) diffusion extracellular to periplasm (TSULtex)
   thiosulfate(2-) [extracellular] <-> thiosulfate(2-) [periplasm]

355. thiosulfate transport via ABC system, periplasmatic (TSULabcpp), EC 3.6.3.25
   ATP [cytoplasm] + H2O [cytoplasm] + thiosulfate(2-) [periplasm] -> ADP [cytoplasm] + H+ [cytoplasm] + phosphate [cytoplasm] + thiosulfate(2-) [cytoplasm]

356. tetradecanoate (n-C14:0) diffusion extracellular to periplasm (TTDCAtex)
   tetradecanoate (n-C14:0) [extracellular] <-> tetradecanoate (n-C14:0) [periplasm]

357. Tetradecanoate transport via proton symport, periplasmatic (TTDCAt2pp)
   H+ [periplasm] + tetradecanoate (n-C14:0) [periplasm] -> H+ [cytoplasm] + tetradecanoate (n-C14:0) [cytoplasm]

358. L-tyrosine diffusion extracellular to periplasm (TYR_Ltex)
   L-tyrosine [extracellular] <-> L-tyrosine [periplasm]

359. L-tyrosine reversible transport via proton symport, periplasmatic (TYRt2rpp)
   H+ [periplasm] + L-tyrosine [periplasm] <-> H+ [cytoplasm] + L-tyrosine [cytoplasm]

360. uracil diffusion extracellular to periplasm (URAtex)
   uracil [extracellular] <-> uracil [periplasm]

361. uracil transport in via proton symport, periplasmatic (URAt2pp)
   H+ [periplasm] + uracil [periplasm] -> H+ [cytoplasm] + uracil [cytoplasm]

362. Uridine diffusion extracellular to periplasm (URItex)
   Uridine [extracellular] <-> Uridine [periplasm]

363. Uridine Transport in via Proton Symport Reversible, periplasmatic (URIt2rpp)
   H+ [periplasm] + Uridine [periplasm] <-> H+ [cytoplasm] + Uridine [cytoplasm]

364. L-valine diffusion extracellular to periplasm (VAL_Ltex)
   L-valine [extracellular] <-> L-valine [periplasm]

365. L-valine transport via ABC system, periplasmatic (VALabcpp)
   ATP [cytoplasm] + H2O [cytoplasm] + L-valine [periplasm] -> ADP [cytoplasm] + H+ [cytoplasm] + phosphate [cytoplasm] + L-valine [cytoplasm]

366. L-valine reversible transport via proton symport, periplasmatic (VALt2rpp)
   H+ [periplasm] + L-valine [periplasm] <-> H+ [cytoplasm] + L-valine [cytoplasm]

367. Xanthine diffusion extracellular to periplasm (XANtex)
   Xanthine [extracellular] <-> Xanthine [periplasm]

368. xanthine transport in via proton symport, periplasmatic (XANt2pp)
   H+ [periplasm] + Xanthine [periplasm] -> H+ [cytoplasm] + Xanthine [cytoplasm]

369. aldehydo-D-xylose diffusion extracellular to periplasm (XYL_Dtex)
   aldehydo-D-xylose [extracellular] <-> aldehydo-D-xylose [periplasm]

370. D-xylose transport via ABC system, periplasmatic (XYLabcpp)
   ATP [cytoplasm] + H2O [cytoplasm] + aldehydo-D-xylose [periplasm] -> ADP [cytoplasm] + H+ [cytoplasm] + phosphate [cytoplasm] + aldehydo-D-xylose [cytoplasm]

371. D-Xylose Reversible Transport, periplasmatic (XYLtpp)
   aldehydo-D-xylose [periplasm] <-> aldehydo-D-xylose [cytoplasm]

372. Zinc diffusion extracellular to periplasm (ZN2tex)
   Zinc [extracellular] <-> Zinc [periplasm]

373. zinc transport via ABC system, periplasmatic (ZNabcpp), EC 3.6.3.5
   ATP [cytoplasm] + H2O [cytoplasm] + Zinc [periplasm] -> ADP [cytoplasm] + H+ [cytoplasm] + phosphate [cytoplasm] + Zinc [cytoplasm]